Glutathione biosynthesis in Lodderomyces elongisporus NRRL YB-4239

Class: Sulfur metabolism. Proteins placed by automatic annotation (unreviewed entries).

Sub-pathway: glutathione from L-cysteine and L-glutamate
Step 1 of 2: glutamate--cysteine ligase (EC 6.3.2.2). Genes: LELG_00859 (A5DU23)
  L-cysteine + L-glutamate + ATP = gamma-L-glutamyl-L-cysteine + ADP + phosphate + H(+) [RHEA:13285]
Step 2 of 2: glutathione synthase (EC 6.3.2.3). Genes: LELG_03056 (A5E0B9)
  gamma-L-glutamyl-L-cysteine + glycine + ATP = glutathione + ADP + phosphate + H(+) [RHEA:13557]
